A KEGG organism pathway
Organism: Paracoccidioides lutzii Pb01 (Eukaryotes > Fungi > Ascomycetes > Eurotiomycetes)
The steps and any description are KEGG's general ones. This genome's genes are matched to them by orthology.
Only part of this genome's gene assignments is listed here.

Genes:
* PAAG_01372: beta-hexosaminidase [K01207; EC 3.2.1.52]

This pathway is beta-Lactam resistance - Paracoccidioides lutzii Pb01.
KEGG pathway pbl01501
Class: Human Diseases > Drug resistance: antimicrobial
